Pathway: Propanoate metabolism - Trichodesmium erythraeum
KEGG pathway ter00640
Organism: Trichodesmium erythraeum (Prokaryotes > Bacteria > Cyanobacteriota > Trichodesmium)
Derived from the reference map by orthology, which does not show that the pathway is active here.
Class: Metabolism > Carbohydrate metabolism

Reactions:
(Z)-But-2-ene-1,2,3-tricarboxylate <=> (2S,3R)-3-Hydroxybutane-1,2,3-tricarboxylate. (2S,3R)-3-Hydroxybutane-1,2,3-tricarboxylate <=> (Z)-But-2-ene-1,2,3-tricarboxylate + H2O (R04425, EC 4.2.1.99). Catalysed by aconitate hydratase 2 / 2-methylisocitrate dehydratase: Tery_0664.
(2S,3R)-3-Hydroxybutane-1,2,3-tricarboxylate <=> Succinate. (2S,3R)-3-Hydroxybutane-1,2,3-tricarboxylate <=> Pyruvate + Succinate (R00409, EC 4.1.3.30). Catalysed by methylisocitrate lyase: Tery_4268.
Propanoyl-CoA <=> Propionyladenylate. Propionyladenylate + CoA <=> AMP + Propanoyl-CoA (R00926, EC 6.2.1.1). Catalysed by acetyl-CoA synthetase: Tery_2371.
Propionyladenylate <=> Propanoate. ATP + Propanoate <=> Diphosphate + Propionyladenylate (R01354, EC 6.2.1.1). Catalysed by acetyl-CoA synthetase: Tery_2371.
Enzyme N6-(dihydrolipoyl)lysine => Enzyme N6-(lipoyl)lysine. Enzyme N6-(dihydrolipoyl)lysine + NAD+ <=> Enzyme N6-(lipoyl)lysine + NADH + H+ (R07618, EC 1.8.1.4). Catalysed by dihydrolipoyl dehydrogenase: Tery_3171.
Acetyl-CoA => Malonyl-CoA. ATP + Acetyl-CoA + HCO3- <=> ADP + Orthophosphate + Malonyl-CoA (R00742, EC 6.4.1.2). Catalysed by acetyl-CoA carboxylase, biotin carboxylase subunit: Tery_3707; acetyl-CoA carboxylase carboxyl transferase subunit alpha: Tery_0968; acetyl-CoA carboxylase carboxyl transferase subunit beta: Tery_2684; acetyl-CoA carboxylase biotin carboxyl carrier protein: Tery_1314.
Succinate <=> Succinyl-CoA. ATP + Succinate + CoA <=> ADP + Orthophosphate + Succinyl-CoA (R00405, EC 6.2.1.5). Catalysed by succinyl-CoA synthetase alpha subunit: Tery_2751; succinyl-CoA synthetase beta subunit: Tery_2750.
